Caffeine metabolism - Syngnathus scovelli (Gulf pipefish)
KEGG pathway sscv00232
Organism: Syngnathus scovelli (Gulf pipefish) (Eukaryotes > Animals > Fishes > other Teleostei)
Projected from a reference pathway through KEGG orthologs, so not all of it need apply to this organism.
Class: Metabolism > Biosynthesis of other secondary metabolites

## Reactions
  1-Methylxanthine => 1-Methyluric acid. 1-Methylxanthine + H2O + Oxygen <=> 1-Methyluric acid + Hydrogen peroxide (R07942, EC 1.17.3.2). Catalysed by xanthine dehydrogenase/oxidase: xdh (125988038).
  1,3,7-Trimethyluric acid => 3,6,8-Trimethylallantoin. 1,3,7-Trimethyluric acid + Oxygen + 2 H2O <=> 3,6,8-Trimethylallantoin + CO2 + Hydrogen peroxide (R07981, EC 1.7.3.3). Catalysed by urate oxidase: uox (125969655).
  1,7-Dimethylxanthine => 1,7-Dimethyluric acid. 1,7-Dimethylxanthine + Oxygen + H2O <=> 1,7-Dimethyluric acid + Hydrogen peroxide (R07977, EC 1.17.3.2). Catalysed by xanthine dehydrogenase/oxidase: xdh.
  Theobromine => 3,7-Dimethyluric acid. Theobromine + H2O + Oxygen <=> 3,7-Dimethyluric acid + Hydrogen peroxide (R07978, EC 1.17.3.2). Catalysed by xanthine dehydrogenase/oxidase: xdh.
  7-Methylxanthine => 7-Methyluric acid. 7-Methylxanthine + Oxygen + H2O <=> 7-Methyluric acid + Hydrogen peroxide (R07979, EC 1.17.3.2). Catalysed by xanthine dehydrogenase/oxidase: xdh.

## Compounds on the reference map, across all species
Glyoxylate; Xanthine; Xanthosine; Theophylline; Theobromine; Caffeine; 1,7-Dimethylxanthine; 7-Methylxanthosine; 7-Methylxanthine; 7-Methyluric acid; 1,7-Dimethyluric acid; 3-Methylxanthine; 1-Methylxanthine; 1-Methyluric acid; 3,7-Dimethyluric acid; 1,3,7-Trimethyluric acid; 3,6,8-Trimethylallantoin; N-Methylurea; N,N'-Dimethylurea; 5-Acetylamino-6-formylamino-3-methyluracil; 5-Acetylamino-6-amino-3-methyluracil; 1,3,7-Trimethyl-5-hydroxyisourate

## Related pathways
  Purine metabolism; Glyoxylate and dicarboxylate metabolism
